UMP biosynthesis via salvage pathway in Tateyamaria omphalii

Class: Pyrimidine metabolism. Proteins placed by automatic annotation (unreviewed entries).

Sub-pathway: UMP from uracil
Step 1 of 1: uracil phosphoribosyltransferase (EC 2.4.2.9). Genes: upp (BWR18_03050, A0A1P8N035)
  UMP + diphosphate = 5-phospho-alpha-D-ribose 1-diphosphate + uracil [RHEA:13017]
